One subsystem of EMBL GEMs Glycomyces arizonensis DSM 44726, a genome-scale metabolic model of Glycomyces arizonensis DSM 44726: 5 reactions and 6 genes.
The model file names no subsystems; reactions are grouped by the subsystem or pathway that their identifiers have in BiGG, VMH, KEGG or MetaCyc, so a group may be only a fragment of its pathway.

1. Alanine racemase, EC 5.1.1.1
   L-Alanine ⇌ D-Alanine  (cytosol)
   Genes: WP_026923143.1

2. L-alanine transaminase, EC 2.6.1.2
   2-Oxoglutarate + L-Alanine ⇌ L-Glutamate + Pyruvate  (cytosol)
   Genes: WP_035738210.1 or WP_084546320.1

3. Aspartate transaminase, EC 2.6.1.1
   2-Oxoglutarate + L-Aspartate ⇌ L-Glutamate + Oxaloacetate  (cytosol)
   Genes: WP_035737958.1

4. Asparagine synthase (glutamine-hydrolysing), EC 6.3.5.4
   L-Aspartate + ATP + L-Glutamine + H2O → AMP + L-Asparagine + L-Glutamate + H+ + Diphosphate  (cytosol)
   Genes: WP_051393527.1

5. L-aspartate oxidase, EC 1.4.3.2
   L-Aspartate + H2O + O2 → Hydrogen peroxide + Ammonium + Oxaloacetate  (cytosol)
   Genes: WP_026925653.1

Subsystem: Alanine and Aspartate Metabolism